# RNA biosynthesis > transcriptional regulation > B3  transcription factor superfamily > transcription factor (RAV/NGATHA)

Organism: Salvia bowleyana
Source: MapMan bin assignment (PLAZA 5.0)

Genes assigned to this bin (3):
- SalBow8G2438
- SalBow2G3230
- SalBow5G2352

Identifier: 15.5.5.3
Parent bin: RNA biosynthesis > transcriptional regulation > B3  transcription factor superfamily
